AGORA2 Comamonas terrigena FDAARGOS 394 pRIID 98: Peptide metabolism
Organism: Comamonas terrigena FDAARGOS 394 pRIID 98
18 reactions and 4 genes.

1. Hydrolysis of L-alanyl-L-aspartate (ALAASP1c), EC 3.4.11.23
   L-alanyl-L-aspartate + Water <-> L-alanine + L-aspartate  (cytosol)
   Genes: (CRM82_RS08680 or CRM82_RS11930) or CRM82_RS12635 or CRM82_RS11540
   MetaNetX MNXR63966

2. Hydrolysis of L-alanyl-L-glutamine (ALAGLN1c), EC 3.4.11.23
   L-alanyl-L-glutamine + Water <-> L-alanine + L-glutamine  (cytosol)
   Genes: (CRM82_RS11930 or CRM82_RS08680) or CRM82_RS12635 or CRM82_RS11540
   MetaNetX MNXR63967

3. Hydrolysis of L-alanyl-L-glutamate (ALAGLU1c), EC 3.4.11.23
   L-alanyl-L-glutamate + Water <-> L-alanine + L-glutamate  (cytosol)
   Genes: (CRM82_RS08680 or CRM82_RS11930) or CRM82_RS12635 or CRM82_RS11540
   MetaNetX MNXR46338

4. Hydrolysis of L-alanylglycine (ALAGLY1c), EC 3.4.11.23
   L-alanylglycine + Water <-> L-alanine + Glycine  (cytosol)
   Genes: (CRM82_RS08680 or CRM82_RS11930) or CRM82_RS12635 or CRM82_RS11540
   MetaNetX MNXR63968

5. Hydrolysis of L-alanyl-L-histidine (ALAHIS1c), EC 3.4.11.23
   L-alanyl-L-histidine + Water <-> L-alanine + L-histidine  (cytosol)
   Genes: (CRM82_RS11930 or CRM82_RS08680) or CRM82_RS12635 or CRM82_RS11540
   MetaNetX MNXR63969

6. Hydrolysis of L-alanyl-L-leucine (ALALEU1c), EC 3.4.11.23
   L-alanyl-L-leucine + Water <-> L-alanine + L-leucine  (cytosol)
   Genes: (CRM82_RS08680 or CRM82_RS11930) or CRM82_RS12635 or CRM82_RS11540
   MetaNetX MNXR14387

7. Hydrolysis of L-alanyl-L-threonine (ALATHR1c), EC 3.4.11.23
   L-alanyl-L-threonine + Water <-> L-alanine + L-threonine  (cytosol)
   Genes: (CRM82_RS08680 or CRM82_RS11930) or CRM82_RS12635 or CRM82_RS11540
   MetaNetX MNXR80879

8. Hydrolysis of L-methionyl-L-alanine (METALA1c), EC 3.4.11.23
   Water + L-methionyl-L-alanine <-> L-alanine + L-methionine  (cytosol)
   Genes: (CRM82_RS11930 or CRM82_RS08680) or CRM82_RS12635 or CRM82_RS11540
   MetaNetX MNXR80876

9. Hydrolysis of Glycyl-L-methionine (GLYMET1c), EC 3.4.11.23
   Glycyl-L-methionine + Water <-> Glycine + L-methionine  (cytosol)
   Genes: (CRM82_RS08680 or CRM82_RS11930) or CRM82_RS12635 or CRM82_RS11540
   MetaNetX MNXR63965

10. Hydrolysis of Glycyl-L-asparagine (GLYASN1c), EC 3.4.11.23
   Glycyl-L-asparagine + Water <-> L-asparagine + Glycine  (cytosol)
   Genes: (CRM82_RS08680 or CRM82_RS11930) or CRM82_RS12635 or CRM82_RS11540
   MetaNetX MNXR63971

11. Hydrolysis of Glycyl-L-aspartate (GLYASP1c), EC 3.4.11.23
   Glycyl-L-aspartate + Water <-> L-aspartate + Glycine  (cytosol)
   Genes: (CRM82_RS11930 or CRM82_RS08680) or CRM82_RS12635 or CRM82_RS11540
   MetaNetX MNXR63975

12. Hydrolysis of Glycyl-L-glutamine (GLYGLN1c), EC 3.4.11.23
   Glycyl-L-glutamine + Water <-> L-glutamine + Glycine  (cytosol)
   Genes: (CRM82_RS08680 or CRM82_RS11930) or CRM82_RS12635 or CRM82_RS11540
   MetaNetX MNXR63972

13. Hydrolysis of Glycyl-L-glutamate (GLYGLU1c), EC 3.4.11.23
   Glycyl-L-glutamate + Water <-> L-glutamate + Glycine  (cytosol)
   Genes: (CRM82_RS08680 or CRM82_RS11930) or CRM82_RS12635 or CRM82_RS11540
   MetaNetX MNXR63973

14. Hydrolysis of Glycylleucine (GLYLEUHYDROc), EC 3.4.11.2
   Glycylleucine + Water <-> Glycine + L-leucine  (cytosol)
   Genes: (CRM82_RS08680 or CRM82_RS11930) or CRM82_RS12635 or CRM82_RS11540
   MetaNetX MNXR100349

15. Hydrolysis of Glycylphenylalanine (GLYPHEHYc), EC 3.4.11.2
   Glycylphenylalanine + Water <-> Glycine + L-phenylalanine  (cytosol)
   Genes: (CRM82_RS08680 or CRM82_RS11930) or CRM82_RS12635 or CRM82_RS11540
   MetaNetX MNXR100357

16. Hydrolysis of Prolylglycine (GLYPROPRO1c), EC 3.4.13.18
   Glycylproline + Water <-> Glycine + L-proline  (cytosol)
   Genes: (CRM82_RS11930 or CRM82_RS08680) or CRM82_RS12635 or CRM82_RS11540
   MetaNetX MNXR100360

17. Hydrolysis of Glycyl-L-tyrosine (GLYTYR1c), EC 3.4.11.23
   Glycyl-L-tyrosine + Water <-> Glycine + L-tyrosine  (cytosol)
   Genes: (CRM82_RS08680 or CRM82_RS11930) or CRM82_RS12635 or CRM82_RS11540
   MetaNetX MNXR29607

18. Gly-Cys aminopeptidase (AMPTASEGC)
   Gly-Cys + Water -> L-cysteine + Glycine  (cytosol)
   Genes: (CRM82_RS11930 or CRM82_RS08680) or CRM82_RS12635 or CRM82_RS11540
   MetaNetX MNXR29604